Organism: Natrialba swarupiae. Proteins placed by automatic annotation (unreviewed entries).

Other members. Genes: FYC77_09395 (A0A5D5AQR8), phaC (FYC77_09390, A0A5D5AT15)

Pathway: poly-(R)-3-hydroxybutanoate biosynthesis (biopolymer metabolism) in Natrialba swarupiae.
